A KEGG organism pathway
Organism: Pseudomonas alloputida (Prokaryotes > Bacteria > other Gammaproteobacteria > Pseudomonas)
The steps and any description are KEGG's general ones. This genome's genes are matched to them by orthology.

Reactions:
  Phosphonoacetaldehyde => Acetaldehyde. Phosphonoacetaldehyde + H2O <=> Acetaldehyde + Orthophosphate (R00747, EC 3.11.1.1). Catalysed by phosphonoacetaldehyde hydrolase: LU682_019900.
  2-Aminoethylphosphonate => Phosphonoacetaldehyde. 2-Aminoethylphosphonate + Pyruvate <=> Phosphonoacetaldehyde + L-Alanine (R04152, EC 2.6.1.37). Catalysed by 2-aminoethylphosphonate-pyruvate transaminase: LU682_019895.

Name of this pathway: Phosphonate and phosphinate metabolism - Pseudomonas alloputida
KEGG pathway pald00440
Class: Metabolism > Metabolism of other amino acids

Natural products containing carbon-phosphorous bonds, so-called C-P compounds, are derivatives of phosphonate and phosphinate with substitution of alkyl group for hydrogen of phosphorus-hydrogen bonds. C-P compounds have been found in many organisms, but only protists and bacteria, mostly Actinobacteria, have biosynthetic capacity. A common reaction in the biosynthetic pathway is C-P bond forming reaction from phosphoenolpyruvate (PEP) to phosphonopyruvate (PnPy) catalyzed by PEP phosphomutase. 2-Aminoethylphosphonate (AEP) is the most abundant C-P compound in the natural world. AEP derivatives include phosphonoprotein, phosphonoglycan, and phosphonolipid. Other known C-P compounds are bioactive substances used in medicine (antibiotics) and agriculture (herbicide) such as fosfomycin, FR-33289, rhizocticin, and bialaphos.
